Target: D4A5G8
Organism: Rattus norvegicus (translated from human by orthology)
Evidence: text mining, prediction, high-throughput screens or automatic expansion of pathway diagrams; not curated as such by hand
Identifier: D4A5G8

Text-mined or predicted regulation:
1. Hk2 (Hexokinase-2) acts on D4A5G8 [Sparser; PMID 31354221]
2. Transcription factors without a cited paper, each regulates transcription of D4A5G8: A0A0G2JSI8, Ppard, Tfap2a [RegNetwork, TRED, DoRothEA confidence D]; A0A8I5ZMQ8 [ENCODE-proximal, PAZAR, DoRothEA confidence D]; A6IHU9, E2f4, Egr1, Ets1, Gata3, Tfap2c [PAZAR, DoRothEA confidence D]; Rad21 [ENCODE-proximal]